FMN biosynthesis in Dehalococcoides mccartyi 195

Class: Cofactor biosynthesis. Proteins placed by automatic annotation (unreviewed entries).

Sub-pathway: FMN from riboflavin (ATP route)
Step 1 of 1: riboflavin kinase (EC 2.7.1.26); FAD synthase (EC 2.7.7.2). Genes: ribF (DET0602, Q3Z8V5)
  riboflavin + ATP = FMN + ADP + H(+) [RHEA:14357]
  FMN + ATP + H(+) = FAD + diphosphate [RHEA:17237]
